Pathway: Biotin metabolism - Aquiluna borgnonia
KEGG pathway aqg00780
Organism: Aquiluna borgnonia (Prokaryotes > Bacteria > Actinomycetota > Aquiluna)
The steps and any description are KEGG's general ones. This genome's genes are matched to them by orthology.
Class: Metabolism > Metabolism of cofactors and vitamins

Reactions
- Malonyl-[acp] methyl ester => 3-Ketoglutaryl-[acp] methyl ester. Malonyl-[acp] methyl ester + Malonyl-[acyl-carrier protein] <=> 3-Ketoglutaryl-[acp] methyl ester + CO2 + Acyl-carrier protein (R10115, EC 2.3.1.179). Catalysed by 3-oxoacyl-[acyl-carrier-protein] synthase II: fabF (HRU87_03145).
- 3-Ketoglutaryl-[acp] methyl ester => 3-Hydroxyglutaryl-[acp] methyl ester. 3-Ketoglutaryl-[acp] methyl ester + NADPH + H+ <=> 3-Hydroxyglutaryl-[acp] methyl ester + NADP+ (R10116, EC 1.1.1.100). Catalysed by 3-oxoacyl-[acyl-carrier protein] reductase: fabG (HRU87_03890).
- Glutaryl-[acp] methyl ester => 3-Ketopimeloyl-[acp] methyl ester. Glutaryl-[acp] methyl ester + Malonyl-[acyl-carrier protein] <=> 3-Ketopimeloyl-[acp] methyl ester + CO2 + Acyl-carrier protein (R10119, EC 2.3.1.179). Catalysed by 3-oxoacyl-[acyl-carrier-protein] synthase II: fabF.
- 3-Ketopimeloyl-[acp] methyl ester => 3-Hydroxypimeloyl-[acp] methyl ester. 3-Ketopimeloyl-[acp] methyl ester + NADPH + H+ <=> 3-Hydroxypimeloyl-[acp] methyl ester + NADP+ (R10120, EC 1.1.1.100). Catalysed by 3-oxoacyl-[acyl-carrier protein] reductase: fabG.
- Biotin => Biotinyl-5'-AMP. ATP + Biotin <=> Diphosphate + Biotinyl-5'-AMP (R01074, EC 6.3.4.15). Catalysed by BirA family transcriptional regulator, biotin operon repressor / biotin---[acetyl-CoA-carboxylase] ligase: HRU87_01310.
- Biotinyl-5'-AMP => Holo-[carboxylase]. Biotinyl-5'-AMP + Apo-[carboxylase] <=> AMP + Holo-[carboxylase] (R05145, EC 6.3.4.15). Catalysed by BirA family transcriptional regulator, biotin operon repressor / biotin---[acetyl-CoA-carboxylase] ligase: HRU87_01310.
